# LOC106325238 targets

Organism: Brassica oleracea
Source: PlantRegMap
Method: promoter motif matches that lie in conserved elements or pass the FunTFBS conservation filter

Targets with a functional binding site (FunTFBS) (98):
LOC106292674, LOC106293600, LOC106293673, LOC106294719, LOC106294720, LOC106294730, LOC106295387, LOC106296597, LOC106297925, LOC106298123, LOC106298595, LOC106298984, LOC106299149, LOC106299312, LOC106299441, LOC106300841, LOC106301778, LOC106301975, LOC106302683, LOC106302945, LOC106303029, LOC106304679, LOC106305315, LOC106305352, LOC106305484,
LOC106307943, LOC106308864, LOC106309099, LOC106309418, LOC106310428, LOC106311192, LOC106311758, LOC106312067, LOC106312134, LOC106312703, LOC106313065, LOC106313285, LOC106313771, LOC106313946, LOC106314010, LOC106314063, LOC106315015, LOC106315437, LOC106316075, LOC106316218, LOC106316648, LOC106317228, LOC106317391, LOC106318430, LOC106318823,
LOC106320369, LOC106320373, LOC106320600, LOC106320727, LOC106323478, LOC106323810, LOC106324377, LOC106324390, LOC106324462, LOC106325476, LOC106325534, LOC106325806, LOC106326043, LOC106326569, LOC106326687, LOC106328345, LOC106328733, LOC106329468, LOC106330251, LOC106330255, LOC106330402, LOC106330859, LOC106331547, LOC106332184, LOC106332289,
LOC106332367, LOC106333165, LOC106333362, LOC106333655, LOC106333753, LOC106333928, LOC106334215, LOC106334831, LOC106334834, LOC106334964, LOC106337144, LOC106337213, LOC106337296, LOC106338025, LOC106339967, LOC106340200, LOC106340606, LOC106340977, LOC106341082, LOC106341123, LOC106341587, LOC106342821, LOC106343643

Targets with a motif in a conserved element (447):
LOC106301108 LOC106316491 LOC106303813 LOC106316242 LOC106309452 LOC106304815 LOC106309156 LOC106307622 LOC106313334 LOC106340292 LOC106292803 LOC106326237 LOC106326355 LOC106317443 LOC106301640 LOC106337419 LOC106334877 LOC106309722 LOC106340662 LOC106304015 LOC106305725 LOC106311631 LOC106343682 LOC106306251 LOC106322482
LOC106325752 LOC106311331 LOC106303721 LOC106341358 LOC106301178 TRNAC-GCA LOC106343747 LOC106325514 LOC106341168 LOC106296317 LOC106332696 LOC106337189 LOC106323093 LOC106326052 TRNAA-CGC LOC106328095 LOC106334553 LOC106297120 LOC106323696 LOC106300625 LOC106334591 LOC106311090 LOC106310754 LOC106312580 LOC106314109
LOC106306607 LOC106311382 LOC106333758 LOC106293015 LOC106309401 LOC106305044 LOC106312113 LOC106326965 LOC106316099 LOC106343191 LOC106305674 LOC106311876 LOC106301638 LOC106322124 LOC106328282 LOC106306480 LOC106325543 LOC106331712 LOC106326402 LOC106343987 LOC106330590 LOC106293994 LOC106327957 LOC106340338 LOC106335167
LOC106308844 LOC106337735 LOC106300615 LOC106311687 LOC106328925 LOC106304538 LOC106333351 LOC106336131 LOC106341243 LOC106318267 LOC106294848 LOC106344025 LOC106312854 LOC106307439 LOC106334131 LOC106297379 LOC106341910 LOC106335065 LOC106297828 LOC106333428 LOC106335869 LOC106340081 LOC106307289 LOC106312416 LOC106334462
LOC106327163 LOC106308777 LOC106338946 LOC106331964 LOC106295869 LOC106296690 LOC106309492 LOC106341322 LOC106334289 LOC106329865 LOC106336149 LOC106297853 LOC106303105 LOC106343416 LOC106300326 LOC106335165 LOC106331110 LOC106307888 LOC106340534 LOC106305306 LOC106325184 LOC106305599 LOC106298694 LOC106326424 LOC106332121
LOC106317342 LOC106342899 LOC106302771 LOC106334344 LOC106322694 LOC106294523 LOC106331132 LOC106297834 LOC106325284 LOC106333693 LOC106334960 LOC106329596 LOC106309824 LOC106311212 TRNAV-AAC LOC106338482 LOC106321015 LOC106335297 LOC106323049 LOC106305677 LOC106340264 LOC106321165 LOC106308635 LOC106336759 LOC106341471
LOC106329677 LOC106335336 LOC106307262 LOC106323694 LOC106292243 LOC106300243 LOC106317445 LOC106344592 LOC106293459 LOC106334532 LOC106314630 LOC106336495 LOC106293318 LOC106310140 LOC106331493 LOC106323105 LOC106332181 LOC106317587 LOC106299870 LOC106340647 LOC106311314 LOC106329673 LOC106301539 LOC106320855 LOC106337006
LOC106331540 LOC106311498 LOC106293322 LOC106343605 LOC106324004 LOC106341861 LOC106304616 LOC106314274 LOC106299122 LOC106298207 LOC106336938 LOC106333386 LOC106343094 orf100b LOC106293808 LOC106322661 LOC106327881 LOC106300356 LOC106327221 LOC106328117 LOC106313004 LOC106305244 LOC106330189 TRNAK-CUU LOC106298804
nad1 LOC106308806 LOC106308441 LOC106323027 LOC106316854 LOC106318934 LOC106341127 LOC106335279 LOC106320099 LOC106293928 LOC106317597 LOC106313944 LOC106315009 LOC106297237 LOC106321051 LOC106314572 LOC106342520 LOC106310897 LOC106320305 LOC106316301 LOC106311246 LOC106344062 LOC106294805 LOC106344269 LOC106333872
LOC106293590 LOC106302147 LOC106318772 LOC106317875 LOC106342383 LOC106314041 LOC106340974 LOC106317283 LOC106308108 LOC106306595 LOC106334179 LOC106339084 LOC106325595 LOC106309859 LOC106300724 LOC106331647 LOC106333445 TRNAT-CGU LOC106311089 LOC106316836 LOC106325092 LOC106337097 LOC106313005 LOC106295868 LOC106292707
LOC106326437 LOC106312794 LOC106336153 LOC106341148 LOC106305224 LOC106315121 LOC106308385 LOC106307501 LOC106307542 LOC106317805 LOC106324667 LOC106334421 LOC106293283 LOC106323429 LOC106328634 LOC106308681 LOC106330249 LOC106300587 LOC106295533 LOC106329221 LOC106293948 LOC106332945 LOC106316709 LOC106292445 LOC106334567
LOC106320545 LOC106310689 LOC106303301 LOC106316267 LOC106331408 LOC106313892 LOC106330131 LOC106311434 LOC106316690 LOC106319421 LOC106298151 LOC106309803 LOC106305676 LOC106325034 LOC106292544 TRNAS-GCU LOC106325690 LOC106333517 LOC106306622 LOC106343322 LOC106318460 LOC106330198 LOC106323164 LOC106324197 LOC106322832
LOC106301254 LOC106323223 LOC106322924 LOC106342482 LOC106305144 LOC106306546 LOC106302668 LOC106317356 LOC106329034 LOC106310658 LOC106308124 LOC106298679 LOC106331000 LOC106313307 LOC106325309 LOC106339073 trnH LOC106300023 LOC106332833 LOC106324721 LOC106299094 LOC106306638 LOC106314292 LOC106292576 LOC106308287
LOC106306299 LOC106297114 LOC106303751 LOC106334264 LOC106304614 LOC106343479 LOC106313957 LOC106313311 LOC106331258 LOC106331158 LOC106309222 LOC106295404 LOC106332282 LOC106333747 LOC106310570 LOC106307203 LOC106318589 LOC106302316 LOC106314791 LOC106342402 LOC106326739 LOC106311082 LOC106332249 LOC106340595 TRNAF-GAA
LOC106344215 LOC106319834 LOC106323746 LOC106322988 LOC106300475 LOC106303244 LOC106338945 LOC106304019 LOC106303919 LOC106340883 LOC106323195 LOC106319273 LOC106308366 LOC106294509 LOC106323059 LOC106343618 LOC106296845 LOC106302947 LOC106325541 LOC106305957 LOC106314961 LOC106297584 LOC106327295 LOC106312443 LOC106301876
LOC106309855 LOC106311619 LOC106335455 LOC106315889 LOC106303302 LOC106299161 orf123 LOC106313344 LOC106331131 LOC106342710 LOC106309273 LOC106308018 LOC106317839 LOC106325740 LOC106315673 LOC106316954 LOC106316734 LOC106312716 LOC106304166 LOC106309597 LOC106342660 LOC106313297 LOC106295264 LOC106304563 LOC106306954
LOC106331405 LOC106306312 LOC106333557 LOC106301759 LOC106326499 LOC106333015 LOC106303940 LOC106328137 LOC106323224 LOC106295301 LOC106344753 LOC106338208 LOC106307980 LOC106322463 LOC106299943 LOC106308302 LOC106329632 LOC106330473 LOC106333710 LOC106341020 LOC106320982 LOC106342610 LOC106311218 LOC106338517 LOC106329975
LOC106308282 LOC106294977 LOC106324485 LOC106340891 LOC106317189 LOC106317940 LOC106331588 LOC106342938 LOC106315938 LOC106315488 LOC106307921 LOC106332891 LOC106329516 LOC106333202 LOC106305040 LOC106292588 LOC106304394 LOC106324656 LOC106338564 LOC106329776 LOC106295337 LOC106316462

Product: NAC domain-containing protein 86
